Selenocysteinyl-tRNA(Sec) biosynthesis in Lysinibacillus sphaericus

Class: Aminoacyl-tRNA biosynthesis. Proteins placed by automatic annotation (unreviewed entries).

Sub-pathway: L-seryl-tRNA(Sec) from L-serine and tRNA(Sec)
Step 1 of 1: serine--tRNA ligase (EC 6.1.1.11). Genes: serS (FC756_26510, A0A4U2XYF7)
  tRNA(Ser) + L-serine + ATP = L-seryl-tRNA(Ser) + AMP + diphosphate + H(+) [RHEA:12292]
  tRNA(Sec) + L-serine + ATP = L-seryl-tRNA(Sec) + AMP + diphosphate + H(+) [RHEA:42580]
